Pathway: Biotin metabolism - Flavobacterium azooxidireducens
KEGG pathway faz00780
Organism: Flavobacterium azooxidireducens (Prokaryotes > Bacteria > Bacteroidota > Flavobacterium)
Genes are placed on KEGG's reference pathway by orthology. The organism may not use every step.
Class: Metabolism > Metabolism of cofactors and vitamins

Biotin (vitamin H or vitamin B7) is the essential cofactor of biotin-dependent carboxylases, such as pyruvate carboxylase and acetyl-CoA carboxylase. Mammals cannot synthesize biotin, while in bacteria, fungi, and plants it is synthesized from pimelate thioester through different pathways. In E. coli and many organisms, pimelate thioester is derived from malonyl-ACP. The pathway starts with the methylation to malonyl-ACP methyl ester, followed by the fatty acid chain elongation cycle to form pimeloyl-ACP methyl ester, which is then demethylated to form pimeloyl-ACP. Pimeloyl-ACP is converted to biotin through the final four steps in the biotin bicyclic ring assembly, which are conserved among biotin-producing organisms. In B. subtilis, biotin is derived from pimeloyl-ACP formed by oxidative cleavage of long-chain acyl-ACPs. Some bacteria synthesize biotin from pimeloyl-CoA derived from pimelate. Biotin is covalently attached to biotin-dependent carboxylase by biotin protein ligase, also known as holocarboxylase synthase in mammals, to form an active holocarboxylase. After degradation of the biotinylated carboxylase into biocytin, it is further degraded by biotinidase to release free biotin, which is recycled in holocarboxylase synthesis. Biotin is catabolized by beta-oxidation of the valeric acid side chain or oxidation of sulfur in the heterocyclic ring.

Biotin biosynthesis, pimeloyl-ACP/CoA => biotin (module M00123, complete in this genome)
1) Pimeloyl-[acyl-carrier protein] => 8-Amino-7-oxononanoate. Pimeloyl-[acyl-carrier protein] + L-Alanine <=> 8-Amino-7-oxononanoate + Acyl-carrier protein + CO2 (R10124, EC 2.3.1.47). Catalysed by 8-amino-7-oxononanoate synthase: M0M57_07940.
2) New starting compound: Pimeloyl-CoA => 8-Amino-7-oxononanoate. Pimeloyl-CoA + L-Alanine <=> 8-Amino-7-oxononanoate + CoA + CO2 (R03210, EC 2.3.1.47). Catalysed by 8-amino-7-oxononanoate synthase: M0M57_07940.
3) 8-Amino-7-oxononanoate => 7,8-Diaminononanoate. S-Adenosyl-L-methionine + 8-Amino-7-oxononanoate <=> S-Adenosyl-4-methylthio-2-oxobutanoate + 7,8-Diaminononanoate (R03231, EC 2.6.1.62). Catalysed by adenosylmethionine---8-amino-7-oxononanoate aminotransferase: bioA (M0M57_07955).
4) 7,8-Diaminononanoate => Dethiobiotin. ATP + 7,8-Diaminononanoate + CO2 <=> ADP + Orthophosphate + Dethiobiotin (R03182, EC 6.3.3.3). Catalysed by dethiobiotin synthetase: bioD (M0M57_07950).
5) Dethiobiotin => Biotin. Dethiobiotin + Sulfur donor + 2 S-Adenosyl-L-methionine + 2 e- + 2 H+ <=> Biotin + 2 L-Methionine + 2 5'-Deoxyadenosine (R01078, EC 2.8.1.6). Catalysed by biotin synthase: bioB (M0M57_08020).

Pimeloyl-ACP biosynthesis, BioC-BioH pathway, malonyl-ACP => pimeloyl-ACP (module M00572, partly present)
1) Malonyl-[acyl-carrier protein] => Malonyl-[acp] methyl ester. Reaction R09543. No gene is listed for this step.
2) Malonyl-[acp] methyl ester => 3-Ketoglutaryl-[acp] methyl ester. Malonyl-[acp] methyl ester + Malonyl-[acyl-carrier protein] <=> 3-Ketoglutaryl-[acp] methyl ester + CO2 + Acyl-carrier protein (R10115, EC 2.3.1.179, 2.3.1.41). Catalysed by 3-oxoacyl-[acyl-carrier-protein] synthase I: M0M57_03565, M0M57_03580, M0M57_03645; 3-oxoacyl-[acyl-carrier-protein] synthase II: fabF (M0M57_05700).
3) 3-Ketoglutaryl-[acp] methyl ester => 3-Hydroxyglutaryl-[acp] methyl ester. 3-Ketoglutaryl-[acp] methyl ester + NADPH + H+ <=> 3-Hydroxyglutaryl-[acp] methyl ester + NADP+ (R10116, EC 1.1.1.100). Catalysed by 3-oxoacyl-[acyl-carrier protein] reductase: fabG (M0M57_03650), fabG (M0M57_15385).
4) 3-Hydroxyglutaryl-[acp] methyl ester => Enoylglutaryl-[acp] methyl ester. 3-Hydroxyglutaryl-[acp] methyl ester <=> Enoylglutaryl-[acp] methyl ester + H2O (R10117, EC 4.2.1.59). Catalysed by 3-hydroxyacyl-[acyl-carrier-protein] dehydratase: M0M57_03530.
5) Enoylglutaryl-[acp] methyl ester => Glutaryl-[acp] methyl ester. Enoylglutaryl-[acp] methyl ester + NADPH + H+ <=> Glutaryl-[acp] methyl ester + NADP+ (R10118, EC 1.3.1.10). Catalysed by enoyl-[acyl-carrier protein] reductase I: M0M57_00685.
6) Glutaryl-[acp] methyl ester => 3-Ketopimeloyl-[acp] methyl ester. Glutaryl-[acp] methyl ester + Malonyl-[acyl-carrier protein] <=> 3-Ketopimeloyl-[acp] methyl ester + CO2 + Acyl-carrier protein (R10119, EC 2.3.1.179, 2.3.1.41). Catalysed by 3-oxoacyl-[acyl-carrier-protein] synthase I: M0M57_03565, M0M57_03580, M0M57_03645; 3-oxoacyl-[acyl-carrier-protein] synthase II: fabF.
7) 3-Ketopimeloyl-[acp] methyl ester => 3-Hydroxypimeloyl-[acp] methyl ester. 3-Ketopimeloyl-[acp] methyl ester + NADPH + H+ <=> 3-Hydroxypimeloyl-[acp] methyl ester + NADP+ (R10120, EC 1.1.1.100). Catalysed by 3-oxoacyl-[acyl-carrier protein] reductase: fabG.
8) 3-Hydroxypimeloyl-[acp] methyl ester => Enoylpimeloyl-[acp] methyl ester. 3-Hydroxypimeloyl-[acp] methyl ester <=> Enoylpimeloyl-[acp] methyl ester + H2O (R10121, EC 4.2.1.59). Catalysed by 3-hydroxyacyl-[acyl-carrier-protein] dehydratase: M0M57_03530.
9) Enoylpimeloyl-[acp] methyl ester => Pimeloyl-[acyl-carrier protein] methyl ester. Enoylpimeloyl-[acp] methyl ester + NADPH + H+ <=> Pimeloyl-[acyl-carrier protein] methyl ester + NADP+ (R10122, EC 1.3.1.10). Catalysed by enoyl-[acyl-carrier protein] reductase I: M0M57_00685.
10) Pimeloyl-[acyl-carrier protein] methyl ester => Pimeloyl-[acyl-carrier protein]. Reaction R09725. No gene is listed for this step.

Further reactions
8-Amino-7-(carboxyamino)nonanoate => Dethiobiotin. 8-Amino-7-(carboxyamino)nonanoate + ATP <=> Dethiobiotin + ADP + Orthophosphate (R12934, EC 6.3.3.3). Catalysed by dethiobiotin synthetase: bioD.
Biotin => Biotinyl-5'-AMP. ATP + Biotin <=> Diphosphate + Biotinyl-5'-AMP (R01074, EC 6.3.4.15). Catalysed by BirA family transcriptional regulator, biotin operon repressor / biotin---[acetyl-CoA-carboxylase] ligase: M0M57_00995.
Biotinyl-5'-AMP => Holo-[carboxylase]. Biotinyl-5'-AMP + Apo-[carboxylase] <=> AMP + Holo-[carboxylase] (R05145, EC 6.3.4.15). Catalysed by BirA family transcriptional regulator, biotin operon repressor / biotin---[acetyl-CoA-carboxylase] ligase: M0M57_00995.

Modules complete in this genome
Biotin biosynthesis, pimeloyl-ACP/CoA => biotin (M00123)
